Organism: Triticum urartu

Inferred computationally, by protein orthology, from the curated rice pathway; names of forms and residue numbers follow that pathway's proteins.

Steps in order:

Step 1: L-canaline+carbamoyl-phosphate->O-ureidohomoserine+phosphate
Reaction: L-canaline + CAP => O-ureidohomoserine + Pi
Takes place in: cytosol
Catalyst: Ornithine carbamoyltransferase, ornithine carbamoyltransferase activity (EC 2.1.3.3)
Where:
  CAP = carbamoyl phosphate(2-)
  Ornithine carbamoyltransferase = any of Homologues of aspartate carbamoyltransferase (LOC_OS08G15030.1), OTC
  Homologues of aspartate carbamoyltransferase (LOC_OS08G15030.1) = any of LOC125508502
Followed by: step 2

Step 2: O-ureidohomoserine+L-aspartate+ATP->canavaninosuccinate+AMP+diphosphate
Reaction: O-ureidohomoserine + L-Asp + ATP => canavaninosuccinate + AMP + PPi
Takes place in: cytosol
Catalyst: Homologues of argininosuccinate synthase (LOC_OS12G13320.1), argininosuccinate synthase activity (EC 6.3.4.5)
Where:
  L-Asp = L-aspartate(1-)
  Homologues of argininosuccinate synthase (LOC_OS12G13320.1) = any of LOC125516814

Members (3): LOC125508502, LOC125516814, OTC

Name of the pathway: Canavanine biosynthesis
Plant Reactome R-TUR-1119444; GO: amino acid biosynthetic process (GO:0008652)

Part of: Amino acid biosynthesis